Organism: Acetobacter oryzoeni. Proteins placed by automatic annotation (unreviewed entries).

Sub-pathway: FAD from FMN
Step 1 of 1: FAD synthase (EC 2.7.7.2); riboflavin kinase (EC 2.7.1.26). Genes: EOV40_003450 (A0A5B9GMI0)
  FMN + ATP + H(+) = FAD + diphosphate [RHEA:17237]
  riboflavin + ATP = FMN + ADP + H(+) [RHEA:14357]

Pathway: FAD biosynthesis (cofactor biosynthesis) in Acetobacter oryzoeni.
